Fatty Acid Metabolism in Rubritepida flocculans DSM 14296
Subsystem of EMBL GEMs Rubritepida flocculans DSM 14296, a genome-scale metabolic model of Rubritepida flocculans DSM 14296. It holds 3 reactions.
The model file names no subsystems; reactions are grouped by the subsystem or pathway that their identifiers have in BiGG, VMH, KEGG or MetaCyc, so a group may be only a fragment of its pathway.

1. PLIPA1E160, EC 3.1.1.32
   H2O + Phosphatidylethanolamine (dihexadecanoyl, n-C16:0) => 2-Acyl-sn-glycero-3-phosphoethanolamine (n-C16:0) + H+ + Hexadecanoate (n-C16:0)  (cytosol)

2. PLIPA1E180, EC 3.1.1.32
   H2O + Phosphatidylethanolamine (dioctadecanoyl, n-C18:0) => 2-Acyl-sn-glycero-3-phosphoethanolamine (n-C18:0) + H+ + Octadecanoate (n-C18:0)  (cytosol)

3. FAS200
   3 H+ + Malonyl-CoA + 2 Nicotinamide adenine dinucleotide phosphate - reduced + Octadecanoate (n-C18:0) => CO2 + Coenzyme A + H2O + 2 Nicotinamide adenine dinucleotide phosphate + Arachidic acid  (cytosol)